Pathway: Sulfur relay system - Vulpes lagopus (Arctic fox)
KEGG pathway vlg04122
Organism: Vulpes lagopus (Arctic fox) (Eukaryotes > Animals > Mammals > Carnivora)
Projected from a reference pathway through KEGG orthologs, so not all of it need apply to this organism.
Class: Genetic Information Processing > Folding, sorting and degradation

Ubiquitin and ubiquitin-like proteins (Ubls) are signalling messengers that control many cellular functions, such as cell proliferation, apoptosis, and DNA repair. It is suggested that Ub-protein modification evolved from prokaryotic sulfurtransfer systems. Molybdenum cofactor (Moco) and thiamin are sulfur-containing cofactors whose biosynthesis includes a key sulfur transfer step that uses unique sulfur carrier proteins, MoaD and ThiS. Ubiquitin, MoaD, and ThiS are all structurally related proteins whose C-termini are activated through adenylation by homologous E1-like enzymes. s2T biosynthesis may share similar chemistry with Moco and thiamin synthesis. In Saccharomyces cerevisiae, Urm1 and Uba4 function as part of a ubl protein conjugation system, though they have sequence homology to bacterial sulfur-transfer enzymes and the ability to function in sulfur transfer.

## Interactions and regulation (reference wiring, genes placed by orthology)
Key: -> activation, -| inhibition, => induced expression, =| repressed expression, --- binding, -+- dissociation, ..> indirect effect, -/- lost interaction, ... state change.
NFS1 -> TST/MPST
TST/MPST -> MOCS3
CTU1/121485109 [CTU1] -> CTU2
NFS1 -> MOCS3
URM1 -> MOCS3
MOCS2 --- MOCS3

## Genes
TST (121490877): thiosulfate sulfurtransferase [K01011; EC 2.8.1.1, 2.8.1.2]
MPST (121490878): 3-mercaptopyruvate sulfurtransferase isoform X1 [K01011; EC 2.8.1.1, 2.8.1.2]
MOCS2 (121486856): molybdopterin synthase catalytic subunit isoform X1 [K03635; EC 2.8.1.12]
NFS1 (121478281): cysteine desulfurase, mitochondrial [K04487; EC 2.8.1.7]
MOCS3 (121478174): adenylyltransferase and sulfurtransferase MOCS3 [K11996; EC 2.7.7.80, 2.8.1.11]
URM1 (121473133): ubiquitin-related modifier 1 [K12161]
CTU1 (121477913): cytoplasmic tRNA 2-thiolation protein 1 [K14168; EC 2.7.7.-]
121485109: cytoplasmic tRNA 2-thiolation protein 1 [K14168; EC 2.7.7.-]
CTU2 (121499594): cytoplasmic tRNA 2-thiolation protein 2 isoform X1 [K14169]
